A KEGG organism pathway
Organism: Coregonus clupeaformis (lake whitefish) (Eukaryotes > Animals > Fishes > other Teleostei)
Projected from a reference pathway through KEGG orthologs, so not all of it need apply to this organism.

## Reaction sequence 1
1. Lactosylceramide => Lc3Cer. UDP-N-acetyl-D-glucosamine + Lactosylceramide <=> UDP + Lc3Cer (R05971, EC 2.4.1.206). Catalysed by beta-1,3-N-acetylglucosaminyltransferase 5: 121533387.
2. Lc3Cer => Lc4Cer. UDP-D-galactose + Lc3Cer <=> UDP + Lc4Cer (R06006, EC 2.4.1.86). Catalysed by beta-1,3-galactosyltransferase 1: 121536807, b3galt1b (121552207), 121558104; beta-1,3-galactosyltransferase 2: 121580683.

## Further reactions
- Lc3Cer => Paragloboside. UDP-D-galactose + Lc3Cer <=> UDP + Paragloboside (R05977, EC 2.4.1.275, 2.4.1.-). Catalysed by beta-1,4-galactosyltransferase 1: 121533988, 121535749, 121535754, 121541962; beta-1,4-galactosyltransferase 2: 121535222, b4galt2 (121580921); beta-1,4-galactosyltransferase 3: b4galt3 (121546076), 121560260, 121560952; beta-1,4-galactosyltransferase 4: b4galt4 (121541939), 121579577.
- Lc4Cer => 3'-isoLM1. CMP-N-acetylneuraminate + Lc4Cer <=> CMP + 3'-isoLM1 (R06153, EC 2.4.3.6). Catalysed by N-acetyllactosaminide alpha-2,3-sialyltransferase (sialyltransferase 6): 121533904, 121535040, 121540498, 121580748; beta-galactoside alpha-2,3-sialyltransferase (sialyltransferase 4C): 121558444, 121567769.
- Paragloboside => nLc5Cer. UDP-N-acetyl-D-glucosamine + Paragloboside <=> UDP + nLc5Cer (R05975, EC 2.4.1.149). Catalysed by N-acetyllactosaminide beta-1,3-N-acetylglucosaminyltransferase: b3gnt2a (121533174), si:dkey-160o24.3 (121539894), si:dkey-175m17.6 (121541209), b3gnt2b (121572849).
- nLc5Cer => nLc6Cer. UDP-D-galactose + nLc5Cer <=> UDP + nLc6Cer (R06033, EC 2.4.1.-). Catalysed by beta-1,4-galactosyltransferase 1: 121533988, 121535749, 121535754, 121541962; beta-1,4-galactosyltransferase 3: b4galt3, 121560260, 121560952; beta-1,4-galactosyltransferase 4: b4galt4, 121579577.
- nLc6Cer => nLc7Cer. UDP-N-acetyl-D-glucosamine + nLc6Cer <=> UDP + nLc7Cer (R05974, EC 2.4.1.149). Catalysed by N-acetyllactosaminide beta-1,3-N-acetylglucosaminyltransferase: b3gnt2a, si:dkey-160o24.3, si:dkey-175m17.6, b3gnt2b.
- VI2Fuc-nLc6 => (Gal)3 (Glc)1 (GlcNAc)2 (LFuc)2 (Cer)1. GDP-L-fucose + VI2Fuc-nLc6 <=> GDP + G00081 (R06076, EC 2.4.1.152). Catalysed by 4-galactosyl-N-acetylglucosaminide 3-alpha-L-fucosyltransferase: 121539685, 121540918, 121542454, 121544444, 121548569, 121549223, 121549224, 121549347, 121549351, 121550909, 121552496, 121555421, 121570375, 121573051; galactoside alpha-1,3-fucosyltransferase 4: 121555694, 121568499.
- (Gal)3 (Glc)1 (GlcNAc)2 (LFuc)2 (Cer)1 => Trifucosyl Lewis y. GDP-L-fucose + G00081 <=> GDP + Trifucosyl Lewis y (R06227, EC 2.4.1.152, 2.4.1.-). Catalysed by 4-galactosyl-N-acetylglucosaminide 3-alpha-L-fucosyltransferase: 121539685, 121540918, 121542454, 121544444, 121548569, 121549223, 121549224, 121549347, 121549351, 121550909, 121552496, 121555421, 121570375, 121573051; galactoside alpha-1,3-fucosyltransferase 4: 121555694, 121568499.
- nLc6Cer => V3Fuc-nLc6Cer. GDP-L-fucose + nLc6Cer <=> GDP + V3Fuc-nLc6Cer (R06038, EC 2.4.1.152, 2.4.1.-). Catalysed by 4-galactosyl-N-acetylglucosaminide 3-alpha-L-fucosyltransferase: 121539685, 121540918, 121542454, 121544444, 121548569, 121549223, 121549224, 121549347, 121549351, 121550909, 121552496, 121555421, 121570375, 121573051; galactoside alpha-1,3-fucosyltransferase 4: 121555694, 121568499.
- V3Fuc-nLc6Cer => V3Fuc,III3Fuc-nLc6Cer. GDP-L-fucose + V3Fuc-nLc6Cer <=> GDP + V3Fuc,III3Fuc-nLc6Cer (R06221, EC 2.4.1.152, 2.4.1.-). Catalysed by 4-galactosyl-N-acetylglucosaminide 3-alpha-L-fucosyltransferase: 121539685, 121540918, 121542454, 121544444, 121548569, 121549223, 121549224, 121549347, 121549351, 121550909, 121552496, 121555421, 121570375, 121573051; galactoside alpha-1,3-fucosyltransferase 4: 121555694, 121568499.
- nLc6Cer => III3Fuc-nLc6Cer. GDP-L-fucose + nLc6Cer <=> GDP + III3Fuc-nLc6Cer (R06230, EC 2.4.1.152, 2.4.1.-). Catalysed by 4-galactosyl-N-acetylglucosaminide 3-alpha-L-fucosyltransferase: 121539685, 121540918, 121542454, 121544444, 121548569, 121549223, 121549224, 121549347, 121549351, 121550909, 121552496, 121555421, 121570375, 121573051; galactoside alpha-1,3-fucosyltransferase 4: 121555694, 121568499.
- IV2Fuc-nLc4Cer => III3,IV2Fuc-nLc4Cer. GDP-L-fucose + IV2Fuc-nLc4Cer <=> GDP + III3,IV2Fuc-nLc4Cer (R06095, EC 2.4.1.152, 2.4.1.-). Catalysed by 4-galactosyl-N-acetylglucosaminide 3-alpha-L-fucosyltransferase: 121539685, 121540918, 121542454, 121544444, 121548569, 121549223, 121549224, 121549347, 121549351, 121550909, 121552496, 121555421, 121570375, 121573051; galactoside alpha-1,3-fucosyltransferase 4: 121555694, 121568499.
- Paragloboside => III3Fuc-nLc4Cer. GDP-L-fucose + Paragloboside <=> GDP + III3Fuc-nLc4Cer (R06025, EC 2.4.1.152, 2.4.1.-). Catalysed by 4-galactosyl-N-acetylglucosaminide 3-alpha-L-fucosyltransferase: 121539685, 121540918, 121542454, 121544444, 121548569, 121549223, 121549224, 121549347, 121549351, 121550909, 121552496, 121555421, 121570375, 121573051; galactoside alpha-1,3-fucosyltransferase 4: 121555694, 121568499.
- Sialyl-3-paragloboside => IV3NeuAc,III3Fuc-nLc4Cer. GDP-L-fucose + Sialyl-3-paragloboside <=> GDP + IV3NeuAc,III3Fuc-nLc4Cer (R06075, EC 2.4.1.-). Catalysed by galactoside alpha-1,3-fucosyltransferase 4: 121555694, 121568499.
- nLc8Cer => (Gal)4 (Glc)1 (GlcNAc)3 (LFuc)1 (Cer)1. GDP-L-fucose + nLc8Cer <=> GDP + G00084 (R06039, EC 2.4.1.152, 2.4.1.-). Catalysed by 4-galactosyl-N-acetylglucosaminide 3-alpha-L-fucosyltransferase: 121539685, 121540918, 121542454, 121544444, 121548569, 121549223, 121549224, 121549347, 121549351, 121550909, 121552496, 121555421, 121570375, 121573051; galactoside alpha-1,3-fucosyltransferase 4: 121555694, 121568499.
- (Gal)4 (Glc)1 (GlcNAc)3 (LFuc)1 (Cer)1 => (Gal)4 (Glc)1 (GlcNAc)3 (LFuc)2 (Cer)1. GDP-L-fucose + G00084 <=> GDP + G00085 (R06222, EC 2.4.1.152, 2.4.1.-). Catalysed by 4-galactosyl-N-acetylglucosaminide 3-alpha-L-fucosyltransferase: 121539685, 121540918, 121542454, 121544444, 121548569, 121549223, 121549224, 121549347, 121549351, 121550909, 121552496, 121555421, 121570375, 121573051; galactoside alpha-1,3-fucosyltransferase 4: 121555694, 121568499.
- (Gal)4 (Glc)1 (GlcNAc)3 (LFuc)2 (Cer)1 => (Gal)4 (Glc)1 (GlcNAc)3 (LFuc)3 (Cer)1. GDP-L-fucose + G00085 <=> GDP + G00086 (R06224, EC 2.4.1.152, 2.4.1.-). Catalysed by 4-galactosyl-N-acetylglucosaminide 3-alpha-L-fucosyltransferase: 121539685, 121540918, 121542454, 121544444, 121548569, 121549223, 121549224, 121549347, 121549351, 121550909, 121552496, 121555421, 121570375, 121573051; galactoside alpha-1,3-fucosyltransferase 4: 121555694, 121568499.

This pathway is Glycosphingolipid biosynthesis - lacto and neolacto series - Coregonus clupeaformis (lake whitefish).
KEGG pathway cclu00601
Class: Metabolism > Glycan biosynthesis and metabolism

## Modules complete in this genome
- Glycosphingolipid biosynthesis, lacto-series, LacCer => Lc4Cer (M00070)
- Glycosphingolipid biosynthesis, neolacto-series, LacCer => nLc4Cer (M00071)
